A KEGG organism pathway
Organism: Arcobacter acticola (Prokaryotes > Bacteria > Campylobacterota > Arcobacter)
Genes are placed on KEGG's reference pathway by orthology. The organism may not use every step.

Reaction sequence 1
1. Acetyl-CoA <=> Acetyl phosphate. Acetyl-CoA + Orthophosphate <=> CoA + Acetyl phosphate (R00230, EC 2.3.1.8). Catalysed by phosphate acetyltransferase: pta (AACT_0745).
2. Acetyl phosphate <=> Acetate. ATP + Acetate <=> ADP + Acetyl phosphate (R00315, EC 2.7.2.1). Catalysed by acetate kinase: ackA1 (AACT_0744), ackA2 (AACT_0746).

Further reactions
Pyruvate <=> Acetyl-CoA. 2 Reduced ferredoxin + Acetyl-CoA + CO2 + 2 H+ <=> 2 Oxidized ferredoxin + Pyruvate + CoA (R01196, EC 1.2.7.1, 1.2.7.11). Catalysed by pyruvate ferredoxin oxidoreductase alpha subunit: porA (AACT_0235); pyruvate ferredoxin oxidoreductase beta subunit: porB (AACT_0234); pyruvate ferredoxin oxidoreductase delta subunit: porD (AACT_0236); pyruvate ferredoxin oxidoreductase gamma subunit: porG (AACT_0237); 2-oxoglutarate/2-oxoacid ferredoxin oxidoreductase subunit alpha: oorA (AACT_1118); 2-oxoglutarate/2-oxoacid ferredoxin oxidoreductase subunit beta: oorB (AACT_1117).
Pyruvate <=> Acetyl-CoA. Pyruvate + CoA + Oxidized flavodoxin <=> Acetyl-CoA + CO2 + Reduced flavodoxin (R10866, EC 1.2.8.1). Catalysed by pyruvate synthase (flavodoxin) subunit A: porA; pyruvate synthase (flavodoxin) subunit B: porB; pyruvate synthase (flavodoxin) subunit C: porG; pyruvate synthase (flavodoxin) subunit D: porD.
(S)-Malate <=> Pyruvate + CO2. (S)-Malate + NADP+ <=> Pyruvate + CO2 + NADPH + H+ (R00216, EC 1.1.1.40). Catalysed by malate dehydrogenase (oxaloacetate-decarboxylating)(NADP+): maeA (AACT_1679).
Oxaloacetate <=> (S)-Malate. (S)-Malate + NAD+ <=> Oxaloacetate + NADH + H+ (R00342, EC 1.1.1.37). Catalysed by malate dehydrogenase: mdh (AACT_1905).
Phosphoenolpyruvate => Pyruvate. ATP + Pyruvate <=> ADP + Phosphoenolpyruvate (R00200, EC 2.7.1.40). Catalysed by pyruvate kinase: pykF1 (AACT_0285), pykF2 (AACT_0437), pykF3 (AACT_1901).
Acetate <=> Acetyl adenylate. ATP + Acetate <=> Diphosphate + Acetyl adenylate (R00316, EC 6.2.1.1). Catalysed by acetyl-CoA synthetase: AACT_2434.
Acetyl adenylate <=> Acetyl-CoA. Acetyl adenylate + CoA <=> AMP + Acetyl-CoA (R00236, EC 6.2.1.1). Catalysed by acetyl-CoA synthetase: AACT_2434.
Acetyl-CoA => Acetoacetyl-CoA. 2 Acetyl-CoA <=> CoA + Acetoacetyl-CoA (R00238, EC 2.3.1.9). Catalysed by acetyl-CoA C-acetyltransferase: AACT_0105.
Acetyl-CoA => (R)-2-Hydroxybutane-1,2,4-tricarboxylate. Acetyl-CoA + H2O + 2-Oxoglutarate <=> (R)-2-Hydroxybutane-1,2,4-tricarboxylate + CoA (R00271, EC 2.3.3.14). Catalysed by homocitrate synthase NifV: nifV (AACT_0059).
Pyruvate => Oxaloacetate. ATP + Pyruvate + HCO3- <=> ADP + Orthophosphate + Oxaloacetate (R00344, EC 6.4.1.1). Catalysed by pyruvate carboxylase subunit A: pycA (AACT_0868); pyruvate carboxylase subunit B: oadA1 (AACT_0364), oadA2 (AACT_1525).
Acetyl-CoA => Malonyl-CoA. ATP + Acetyl-CoA + HCO3- <=> ADP + Orthophosphate + Malonyl-CoA (R00742, EC 6.4.1.2). Catalysed by acetyl-CoA carboxylase, biotin carboxylase subunit: accC (AACT_0116); acetyl-CoA carboxylase carboxyl transferase subunit alpha: accA (AACT_2664); acetyl-CoA carboxylase carboxyl transferase subunit beta: accD (AACT_0714); acetyl-CoA carboxylase biotin carboxyl carrier protein: accB (AACT_0115).
Acetyl-CoA => alpha-Isopropylmalate. alpha-Isopropylmalate + CoA <=> Acetyl-CoA + 3-Methyl-2-oxobutanoic acid + H2O (R01213, EC 2.3.3.13). Catalysed by 2-isopropylmalate synthase: leuA (AACT_0721).
(R)-Lactate => Pyruvate. (R)-Lactate + Acceptor <=> Pyruvate + Reduced acceptor (R00297, EC 1.1.99.6). Catalysed by D-lactate dehydrogenase: AACT_0088.
Oxaloacetate <=> Phosphoenolpyruvate. ATP + Oxaloacetate <=> ADP + Phosphoenolpyruvate + CO2 (R00341, EC 4.1.1.49). Catalysed by phosphoenolpyruvate carboxykinase (ATP): pckA (AACT_1523).
Phosphoenolpyruvate => Pyruvate. Nucleoside triphosphate + Pyruvate <=> NDP + Phosphoenolpyruvate (R02320, EC 2.7.1.40). Catalysed by pyruvate kinase: pykF1, pykF2, pykF3.
Oxaloacetate => Pyruvate. Oxaloacetate + 2 Sodium cation <=> Pyruvate + CO2 + 2 Sodium cation (R12212, EC 7.2.4.2). Catalysed by oxaloacetate decarboxylase (Na+ extruding) subunit gamma: oadG1 (AACT_0363), oadG2 (AACT_1526); carboxybiotin decarboxylase: oadB1 (AACT_0365), oadB2 (AACT_1524).
(S)-Malate <=> Fumarate. (S)-Malate <=> Fumarate + H2O (R01082, EC 4.2.1.2). Catalysed by fumarate hydratase, class I: fumA (AACT_2437).
Fumarate => Succinate. Quinone + Succinate <=> Hydroquinone + Fumarate (R02164, EC 1.3.5.1). Catalysed by succinate dehydrogenase flavoprotein subunit: frdA (AACT_0495); succinate dehydrogenase iron-sulfur subunit: frdB (AACT_0494); succinate dehydrogenase subunit C: frdC (AACT_0496).
(S)-Malate <=> Oxaloacetate. (S)-Malate + FAD <=> Oxaloacetate + FADH2 (R01257, EC 1.1.5.4). Catalysed by malate dehydrogenase (quinone): mqo (AACT_0768).
Acetaldehyde <=> Acetate. Acetaldehyde + NADP+ + H2O <=> Acetate + NADPH + H+ (R00711, EC 1.2.1.-). Catalysed by aldehyde dehydrogenase: aldB (AACT_0611).
(R)-S-Lactoylglutathione => (R)-Lactate. (R)-S-Lactoylglutathione + H2O <=> Glutathione + (R)-Lactate (R01736, EC 3.1.2.6). Catalysed by hydroxyacylglutathione hydrolase: AACT_1444.
Ethanol <=> Acetaldehyde. Ethanol + 2 Ferricytochrome c <=> 2 Ferrocytochrome c + Acetaldehyde + 2 H+ (R05198, EC 1.1.2.8). Catalysed by alcohol dehydrogenase (cytochrome c): AACT_0601.

Name of this pathway: Pyruvate metabolism - Arcobacter acticola
KEGG pathway paco00620
Class: Metabolism > Carbohydrate metabolism

Modules complete in this genome
Phosphate acetyltransferase-acetate kinase pathway, acetyl-CoA => acetate (M00579)
Pyruvate oxidation, pyruvate => acetyl-CoA (M00307)
